Pathway: Viral protein interaction with cytokine and cytokine receptor - Ursus maritimus (polar bear)
KEGG pathway umr04061
Organism: Ursus maritimus (polar bear) (Eukaryotes > Animals > Mammals > Carnivora)
Derived from the reference map by orthology, which does not show that the pathway is active here.
Class: Environmental Information Processing > Signaling molecules and interaction

Viruses have evolved diverse mechanisms to evade detection and destruction by the immune system, including copying and repurposing host cytokine and cytokine receptor genes. Viral cytokines and cytokine receptors, together with a group of structurally unique, soluble, cytokine-binding or cytokine receptor-binding proteins, represent the three major molecular strategies for subversion and modulation of the host cytokine networks mainly in large DNA viruses. Viral cytokines and cytokine receptor homologs, including other binding proteins, may activate or inhibit cytokine signaling and possibly affect different aspects of immunity.

[Interactions and regulation (reference wiring, genes placed by orthology)]
* CCL5 group (CCL5, CCL8, CCL16, 103667297 [CCL3], 103667298 [CCL3], 103667299 [CCL3], 103667301 [CCL14], 103667300 [CCL15_23], 103667273 [CCL13], 103667271 [CCL7]) activates 103674891 [CCR1].
* CCL24 group (CCL5, CCL24, CCL26, CCL27, CCL28, 103667300 [CCL15_23], 103667273 [CCL13], 103667271 [CCL7], 103667057 [CCL27]) activates 103674890 [CCR3].
* CCL20 activates CCR6.
* CCL1 activates CCR8.
* CXCL8/103665312 [CXCL1_2_3]/103665390 [CXCL1_2_3] activates CXCR1.
* CXCL12 activates CXCR4/ACKR3.
* IL10 activates the complex of IL10RB + IL10RA.
* TNF activates TNFRSF1A and TNFRSF1B.
* LTA activates TNFRSF1A, LTBR, TNFRSF1B and TNFRSF14.
* TNFSF14 activates LTBR and TNFRSF14.
* CCL17/CCL22/CCL5 activates CCR4.
* CXCL8 group (CXCL8, CXCL6, 103665312 [CXCL1_2_3], 103665390 [CXCL1_2_3]) activates 103662772 [CXCR2].
* IL6 activates IL6R.
* CCL8 group (CCL8, CCL27, 103667273 [CCL13], 103667271 [CCL7], 103667270 [CCL2], 103667057 [CCL27]) activates CCR2.
* CCL25 activates CCR9/ACKR4.
* IL2 activates the complex of IL2RG + IL2RB + IL2RA and the complex of IL2RG + IL2RB.
* TNFSF10 activates 103671065 [TNFRSF10A_B].
* 103667297 [CCL3] group (CCL5, CCL8, 103667297 [CCL3], 103667298 [CCL3], 103667299 [CCL3], 103667295 [CCL4]) activates CCR5.
* CCL27/CCL28/103667057 [CCL27] activates CCR10.
* PF4V1 group (PF4V1, CXCL9, CXCL10, CXCL11, CXCL13) activates CXCR3.
* CXCL13 activates CXCR5.
* 103667626 [XCL] activates XCR1.
* IL18 activates the complex of IL18RAP + IL18R1.
* CCL19/CCL21 activates ACKR4/CCR7.
* CX3CL1 activates CX3CR1.
* IL19/IL20/IL24 activates the complex of IL20RB + IL20RA.
* IL34 activates CSF1R.
* CSF1 activates CSF1R.
* IL20/IL24 activates the complex of IL20RB + IL22RA1.

[Genes]
* TNF (103682322): tumor necrosis factor [K03156]
* TNFRSF1A (103656234): tumor necrosis factor receptor superfamily member 1A isoform X1 [K03158]
* LTBR (103656207): tumor necrosis factor receptor superfamily member 3 isoform X1 [K03159]
* CXCR1 (103662893): C-X-C chemokine receptor type 1 [K04175]
* 103674891: C-C chemokine receptor type 1 isoform X1 [K04176]
* CCR2 (103674886): C-C chemokine receptor type 2 [K04177]
* 103674890: C-C chemokine receptor type 3 isoform X2 [K04178]
* CCR4 (103680999): C-C chemokine receptor type 4 [K04179]
* CCR5 (103674885): C-C chemokine receptor type 5 [K04180]
* CCR6 (103660805): C-C chemokine receptor type 6 [K04181]
* CCR7 (103661820): C-C chemokine receptor type 7 isoform X2 [K04182]
* CCR8 (103680537): C-C chemokine receptor type 8 [K04183]
* CCR9 (103674895): C-C chemokine receptor type 9 [K04184]
* CCR10 (103672626): C-C chemokine receptor type 10 [K04185]
* ACKR4 (103679094): atypical chemokine receptor 4 [K04186]
* CXCR3 (121102893): C-X-C chemokine receptor type 3 isoform X1 [K04188]
* CXCR4 (103667676): C-X-C chemokine receptor type 4 [K04189]
* CXCR5 (103662324): C-X-C chemokine receptor type 5 [K04190]
* CX3CR1 (103680546): CX3C chemokine receptor 1 [K04192]
* XCR1 (103674894): chemokine XC receptor 1 [K04193]
* ACKR3 (103662644): atypical chemokine receptor 3 [K04304]
* TNFSF10 (103676141): tumor necrosis factor ligand superfamily member 10 isoform X1 [K04721]
* 103671065: tumor necrosis factor receptor superfamily member 10A/B [K04722]
* 103662772: C-X-C chemokine receptor type 2 [K05050]
* IL6R (103668717): interleukin-6 receptor subunit alpha isoform X1 [K05055]
* IL6ST (103663669): interleukin-6 receptor subunit beta isoform X1 [K05060]
* IL2RA (103676245): interleukin-2 receptor subunit alpha isoform X1 [K05068]
* IL2RB (103676409): interleukin-2 receptor subunit beta isoform X1 [K05069]
* IL2RG (103682591): cytokine receptor common subunit gamma isoform X1 [K05070]
* CSF1R (103664603): macrophage colony-stimulating factor 1 receptor isoform X1 [K05090; EC 2.7.10.1]
* IL10RA (103662345): interleukin-10 receptor subunit alpha [K05134]
* IL10RB (121099743): interleukin-10 receptor subunit beta [K05135]
* IL20RA (103663373): interleukin-20 receptor subunit alpha [K05136]
* IL20RB (103678770): interleukin-20 receptor subunit beta [K05137]
* IL22RA1 (103666549): interleukin-22 receptor subunit alpha-1 [K05138]
* TNFRSF1B (103666853): tumor necrosis factor receptor superfamily member 1B isoform X1 [K05141]
* TNFRSF14 (103678434): tumor necrosis factor receptor superfamily member 14 isoform X1 [K05152]
* IL18R1 (103670637): interleukin-18 receptor 1 isoform X1 [K05173]
* IL18RAP (103670635): interleukin-18 receptor accessory protein isoform X1 [K05174]
* IL6 (103658871): interleukin-6 [K05405]
* PF4V1 (103665311): platelet factor 4 variant [K05407]
* 103667297: C-C motif chemokine 3 [K05408]
* 103667298: C-C motif chemokine 3 [K05408]
* 103667299: C-C motif chemokine 3 [K05408]
* CXCL9 (103665327): C-X-C motif chemokine 9 isoform X1 [K05416]
* IL2 (103661804): interleukin-2 [K05429]
* IL10 (103657674): interleukin-10 [K05443]
* IL19 (103657672): interleukin-19 [K05444]
* CSF1 (103675205): macrophage colony-stimulating factor 1 [K05453]
* LTA (103682323): lymphotoxin-alpha [K05468]
* TNFSF14 (103681870): tumor necrosis factor ligand superfamily member 14 [K05477]
* IL18 (103662382): interleukin-18 [K05482]
* 103665312: C-X-C motif chemokine 1/2/3 [K05505]
* 103665390: C-X-C motif chemokine 1/2/3 [K05505]
* 103667626: cytokine SCM-1 beta-like [K05507]
* CX3CL1 (103673762): fractalkine [K05508]
* 103667271: C-C motif chemokine 7 [K05509]
* 103667300: C-C motif chemokine 15 isoform X2 [K05511]
* CCL19 (103667060): C-C motif chemokine 19 [K05512]
* CCL28 (103664844): C-C motif chemokine 28 [K05513]
* CCL1 (103667274): C-C motif chemokine 1 [K05514]
* CXCL6 (103665310): C-X-C motif chemokine 6 isoform X1 [K10029]
* CXCL8 (103665307): interleukin-8 [K10030]
* CXCL12 (103667923): stromal cell-derived factor 1 [K10031]
* CXCL13 (103665338): C-X-C motif chemokine 13 [K10032]
* CXCL14 (103663956): C-X-C motif chemokine 14 [K10033]
* CCL5 (103667294): C-C motif chemokine 5 [K12499]
* CXCL10 (103665330): C-X-C motif chemokine 10 [K12671]
* CXCL11 (103665329): C-X-C motif chemokine 11 [K12672]
* 103667295: C-C motif chemokine 4 [K12964]
* CCL25 (103681730): C-C motif chemokine 25 [K13072]
* 103667270: C-C motif chemokine 2 [K14624]
* CCL20 (103662703): C-C motif chemokine 20 [K14625]
* CCL21 (103667061): C-C motif chemokine 21 [K16062]
* 103667273: C-C motif chemokine 13 [K16595]
* CCL8 (103667272): C-C motif chemokine 8 [K16596]
* 103667057: uncharacterized protein LOC103667057 isoform X1 [K16598]
* CCL27 (103667058): C-C motif chemokine 27 [K16598]
* CCL17 (103673761): C-C motif chemokine 17 [K21083]
* 103667301: C-C motif chemokine 14 [K21092]
* CCL16 (103667302): C-C motif chemokine 16 [K21093]
* CCL22 (103673763): C-C motif chemokine 22 isoform X1 [K21095]
* CCL26 (103670148): C-C motif chemokine 26 [K21096]
* CCL24 (103670147): C-C motif chemokine 24 [K21097]
* IL34 (103673577): interleukin-34 isoform X1 [K22633]
* IL20 (103657755): interleukin-20 isoform X1 [K22667]
* IL24 (103657671): interleukin-24 [K22668]
